Protoporphyrin-IX biosynthesis in Halobacterium hubeiense

Class: Porphyrin-containing compound metabolism. Proteins placed by automatic annotation (unreviewed entries).

Sub-pathway: 5-aminolevulinate from L-glutamyl-tRNA(Glu)
Step 1 of 2: glutamyl-tRNA reductase (EC 1.2.1.70). Genes: hemA (HHUB_3079, A0A0U5H5Y6)
  (S)-4-amino-5-oxopentanoate + tRNA(Glu) + NADP(+) = L-glutamyl-tRNA(Glu) + NADPH + H(+) [RHEA:12344]
Step 2 of 2: glutamate-1-semialdehyde 2,1-aminomutase (EC 5.4.3.8). Genes: hemL (HHUB_3559, A0A0U5H7H2)
  (S)-4-amino-5-oxopentanoate = 5-aminolevulinate [RHEA:14265]

Sub-pathway: coproporphyrinogen-III from 5-aminolevulinate
Step 1 of 4: porphobilinogen synthase (EC 4.2.1.24). Genes: hemB (HHUB_3560, A0A0U5D143)
  2 5-aminolevulinate = porphobilinogen + 2 H2O + H(+) [RHEA:24064]
